A KEGG organism pathway
Organism: Propithecus coquereli (Coquerel's sifaka) (Eukaryotes > Animals > Mammals > Primates)
Genes are placed on KEGG's reference pathway by orthology. The organism may not use every step.

[Interactions and regulation (reference wiring, genes placed by orthology)]
* IRAK4 binds MYD88 and IRAK1.
* IRAK1 phosphorylates NFKBIA.
* NFKBIA binds REL.
* FBXW11/BTRC activates NFKBIA by ubiquitination.
* DUOX1/DUOX2 activates Hydrogen peroxide.
* MAP3K4 activates MAP2K3 by phosphorylation.
* MAP2K3 activates MAPK14 group (MAPK14, MAPK13, MAPK12, MAPK11) by phosphorylation.
* MAPK14 group activates ATF2 by phosphorylation.
* UBE2D2 group (UBE2D2, UBE2D4, UBE2D3, UBE2D1) binds BIRC2/BIRC3.
* BIRC2/BIRC3 binds UBE2N/105809196 [UBE2N].
* BIRC2/BIRC3 binds CASP8 (ubiquitination).
* CASP8 binds FADD.
* MAP3K7 activates MAP2K7 by phosphorylation.
* MAP3K7 binds TAB2.
* MAP2K7 activates MAPK10/MAPK9/105815999 [JNK] by phosphorylation.
* IKBKB activates NFKB1 by phosphorylation.
* FAF1 inhibits NFKB1.

[Genes]
* PGLYRP1 (105817719): peptidoglycan recognition protein [K01446]
* PGLYRP3 (105821821): peptidoglycan recognition protein [K01446]
* PGLYRP4 (105821999): peptidoglycan recognition protein [K01446]
* PGLYRP2 (105825077): peptidoglycan recognition protein [K01446]
* FADD (105827473): FAS-associated death domain protein [K02373]
* NFKB1 (105819191): nuclear factor NF-kappa-B p105 subunit isoform X1 [K02580]
* FBXW11 (105814664): F-box/WD repeat-containing protein 11 isoform X1 [K03362]
* BTRC (105824339): F-box/WD repeat-containing protein 1A [K03362]
* CASP8 (105819477): caspase-8 [K04398; EC 3.4.22.61]
* TAB2 (105819344): TGF-beta-activated kinase 1 and MAP3K7-binding protein 2 [K04404]
* MAP3K7 (105805315): mitogen-activated protein kinase kinase kinase 7 [K04427; EC 2.7.11.25]
* MAP3K4 (105812407): mitogen-activated protein kinase kinase kinase 4 [K04428; EC 2.7.11.25]
* MAP2K7 (105807933): dual specificity mitogen-activated protein kinase kinase 7 isoform X1 [K04431; EC 2.7.12.2]
* MAP2K3 (105816099): dual specificity mitogen-activated protein kinase kinase 3 [K04432; EC 2.7.12.2]
* MAPK10 (105812700): mitogen-activated protein kinase 10 isoform X1 [K04440; EC 2.7.11.24]
* 105815999: mitogen-activated protein kinase 8 [K04440; EC 2.7.11.24]
* MAPK9 (105823643): mitogen-activated protein kinase 9 isoform X1 [K04440; EC 2.7.11.24]
* MAPK14 (105812191): mitogen-activated protein kinase 14 [K04441; EC 2.7.11.24]
* MAPK13 (105812227): mitogen-activated protein kinase 13 [K04441; EC 2.7.11.24]
* MAPK12 (105813949): mitogen-activated protein kinase 12 [K04441; EC 2.7.11.24]
* MAPK11 (105813961): mitogen-activated protein kinase 11 isoform X1 [K04441; EC 2.7.11.24]
* JUN (105806347): transcription factor AP-1 [K04448]
* ATF2 (105815570): cyclic AMP-dependent transcription factor ATF-2 isoform X1 [K04450]
* MYD88 (105805211): myeloid differentiation primary response protein MyD88 [K04729]
* IRAK1 (105824543): interleukin-1 receptor-associated kinase 1 [K04730; EC 2.7.11.1]
* IRAK4 (105805561): interleukin-1 receptor-associated kinase 4 [K04733; EC 2.7.11.1]
* NFKBIA (105821530): NF-kappa-B inhibitor alpha [K04734]
* UBE2D2 (105811998): ubiquitin-conjugating enzyme E2 D2 [K06689; EC 2.3.2.23]
* UBE2D4 (105812484): ubiquitin-conjugating enzyme E2 D4 isoform X1 [K06689; EC 2.3.2.23]
* UBE2D3 (105819186): ubiquitin-conjugating enzyme E2 D3 [K06689; EC 2.3.2.23]
* UBE2D1 (105821061): ubiquitin-conjugating enzyme E2 D1 [K06689; EC 2.3.2.23]
* IKBKB (105819687): inhibitor of nuclear factor kappa-B kinase subunit beta isoform X1 [K07209; EC 2.7.11.10]
* REL (105806103): proto-oncogene c-Rel isoform X1 [K09254]
* ANK2 (105818928): ankyrin-2 [K09255]
* UBE2N (105808821): ubiquitin-conjugating enzyme E2 N [K10580; EC 2.3.2.23]
* 105809196: ubiquitin-conjugating enzyme E2 N-like [K10580; EC 2.3.2.23]
* DUOX1 (105814270): dual oxidase 1 [K13411; EC 1.6.3.1, 1.11.1.-]
* DUOX2 (105814287): dual oxidase 2 [K13411; EC 1.6.3.1, 1.11.1.-]
* BIRC2 (105822276): baculoviral IAP repeat-containing protein 2 [K16060]
* BIRC3 (105822279): baculoviral IAP repeat-containing protein 3 [K16060]
* FAF1 (105806274): FAS-associated factor 1 [K20703]

This pathway is Toll and Imd signaling pathway - Propithecus coquereli (Coquerel's sifaka).
KEGG pathway pcoq04624
Class: Organismal Systems > Immune system

Insects, such as Drosophila, have evolved complex mechanisms to combat microbial infection. TOLL and IMD pathways are responsible for the immune response that functions through the production of antimicrobial peptides (AMPs). The TOLL pathway mainly detects fungi, Gram-positive bacteria and virulence factors (proteases et al.). Activation of the TOLL pathway results in degradation of Cactus and localization of Dorsal and Dif to the nucleus. On the other hand, the IMD pathway responses to Gram-negative bacteria and leads to the activation of Relish. Dorsal, Dif and Relish induce the transcriptional up-regulation of AMPs in the nucleus.
